Carbon fixation pathways in prokaryotes - Megasphaera elsdenii
KEGG pathway med00720
Organism: Megasphaera elsdenii (Prokaryotes > Bacteria > other Bacillota > Megasphaera)
Genes are placed on KEGG's reference pathway by orthology. The organism may not use every step.
Class: Metabolism > Energy metabolism

[Phosphate acetyltransferase-acetate kinase pathway, acetyl-CoA => acetate (module M00579, complete in this genome)]
(1) Acetyl-CoA <=> Acetyl phosphate. Acetyl-CoA + Orthophosphate <=> CoA + Acetyl phosphate (R00230, EC 2.3.1.8). Catalysed by phosphate acetyltransferase: MELS_0670, MELS_0889.
(2) Acetyl phosphate <=> Acetate. ATP + Acetate <=> ADP + Acetyl phosphate (R00315, EC 2.7.2.1). Catalysed by acetate kinase: MELS_2048.

[Further reactions]
* Fumarate <=> (S)-Malate. (S)-Malate <=> Fumarate + H2O (R01082, EC 4.2.1.2). Catalysed by fumarate hydratase, class II: MELS_1632.
* 4-Hydroxybutyryl-CoA => Crotonoyl-CoA. 4-Hydroxybutyryl-CoA <=> Crotonoyl-CoA + H2O (R10782, EC 4.2.1.120). Catalysed by 4-hydroxybutyryl-CoA dehydratase / vinylacetyl-CoA-Delta-isomerase: MELS_0342.
* Acetoacetyl-CoA => Acetyl-CoA. 2 Acetyl-CoA <=> CoA + Acetoacetyl-CoA (R00238, EC 2.3.1.9). Catalysed by acetyl-CoA C-acetyltransferase: MELS_1025, MELS_1026.
* Acetyl-CoA => Pyruvate. 2 Reduced ferredoxin + Acetyl-CoA + CO2 + 2 H+ <=> 2 Oxidized ferredoxin + Pyruvate + CoA (R01196, EC 1.2.7.1). Catalysed by pyruvate-ferredoxin/flavodoxin oxidoreductase: MELS_0260, MELS_0987, MELS_2044.
* Acetyl-CoA => Pyruvate. Pyruvate + CoA + Oxidized flavodoxin <=> Acetyl-CoA + CO2 + Reduced flavodoxin (R10866, EC 1.2.8.1). Catalysed by pyruvate-ferredoxin/flavodoxin oxidoreductase: MELS_0260, MELS_0987, MELS_2044.
* Pyruvate => Phosphoenolpyruvate. ATP + Pyruvate + H2O <=> AMP + Phosphoenolpyruvate + Orthophosphate (R00199, EC 2.7.9.2). Catalysed by pyruvate, water dikinase: MELS_0031.
* Pyruvate => Oxaloacetate. ATP + Pyruvate + HCO3- <=> ADP + Orthophosphate + Oxaloacetate (R00344, EC 6.4.1.1). Catalysed by pyruvate carboxylase: MELS_0013.
* CO2 => Formate. CO2 + Hydrogen <=> Formate (R12754, EC 1.17.98.5). Catalysed by formate dehydrogenase (hydrogenase) / hydrogen-dependent carbon dioxide reductase: MELS_0612, MELS_0613.
* Formate + Tetrahydrofolate => 10-Formyltetrahydrofolate. Tetrahydrofolate + Formate + ATP <=> ADP + Orthophosphate + 10-Formyltetrahydrofolate (R00943, EC 6.3.4.3). Catalysed by formate--tetrahydrofolate ligase: MELS_1837.
* 10-Formyltetrahydrofolate => 5,10-Methenyltetrahydrofolate. 5,10-Methenyltetrahydrofolate + H2O <=> 10-Formyltetrahydrofolate + H+ (R01655, EC 3.5.4.9). Catalysed by methylenetetrahydrofolate dehydrogenase (NADP+) / methenyltetrahydrofolate cyclohydrolase: MELS_0985; methenyltetrahydrofolate cyclohydrolase: MELS_1836.
* 5,10-Methenyltetrahydrofolate => 5,10-Methylenetetrahydrofolate. 5,10-Methylenetetrahydrofolate + NADP+ <=> 5,10-Methenyltetrahydrofolate + NADPH (R01220, EC 1.5.1.5). Catalysed by methylenetetrahydrofolate dehydrogenase (NADP+) / methenyltetrahydrofolate cyclohydrolase: MELS_0985.
* 5,10-Methylenetetrahydrofolate => 5-Methyltetrahydrofolate. 5-Methyltetrahydrofolate + NAD+ <=> 5,10-Methylenetetrahydrofolate + NADH + H+ (R07168, EC 1.5.1.54). Catalysed by methylenetetrahydrofolate reductase (NADH): MELS_0858.

[Modules complete in this genome]
* Phosphate acetyltransferase-acetate kinase pathway, acetyl-CoA => acetate (M00579)
